Organism: Vibrio ishigakensis. Proteins placed by automatic annotation (unreviewed entries).

Sub-pathway: UDP-N-acetyl-alpha-D-glucosamine from N-acetyl-alpha-D-glucosamine 1-phosphate
Step 1 of 1: UDP-N-acetylglucosamine diphosphorylase (EC 2.7.7.23); glucosamine-1-phosphate N-acetyltransferase (EC 2.3.1.157). Genes: glmU (JCM19231_5833, A0A0B8NV06)
  N-acetyl-alpha-D-glucosamine 1-phosphate + UTP + H(+) = UDP-N-acetyl-alpha-D-glucosamine + diphosphate [RHEA:13509]
  alpha-D-glucosamine 1-phosphate + acetyl-CoA = N-acetyl-alpha-D-glucosamine 1-phosphate + CoA + H(+) [RHEA:13725]

Pathway: UDP-N-acetyl-alpha-D-glucosamine biosynthesis (nucleotide-sugar biosynthesis) in Vibrio ishigakensis.
